One subsystem of KBase model GCF_001652565.1, a genome-scale metabolic model of Shinella sp. HZN7: 97 reactions and 18 genes.
The model file names no subsystems; reactions are grouped by the subsystem or pathway that their identifiers have in BiGG, VMH, KEGG or MetaCyc, so a group may be only a fragment of its pathway.

1. Lysophospholipase L1 (2-acylglycerophosphoethanolamine, n-C16:1) (periplasm), EC 3.1.1.5
   H2O + 1-Acyl-sn-glycero-3-phosphoethanolamine hexadec-9-enoyl ⇌ H+ + Glycerophosphoethanolamine + hexadecenoate  (cytosol)
   Genes: shn_RS11895 or shn_RS15400

2. Lysophospholipase L2 (2-acylglycerophosphoethanolamine, n-C12:0), EC 3.1.1.5
   H2O + 2-Acyl-sn-glycero-3-phosphoethanolamine dodecanoyl ⇌ H+ + Glycerophosphoethanolamine + ddca  (cytosol)
   Genes: shn_RS11895 or shn_RS15400

3. Lysophospholipase L1 (2-acylglycerophosphoethanolamine, n-C18:1) (periplasm), EC 3.1.1.5
   H2O + L-2-Lysophosphatidylethanolamine ⇌ H+ + Glycerophosphoethanolamine + octadecenoate  (cytosol)
   Genes: shn_RS11895 or shn_RS15400

4. Lysophospholipase L2 (2-acylglycerophosphoethanolamine, n-C16:0), EC 3.1.1.5
   H2O + 2-Acyl-sn-glycero-3-phosphoethanolamine (n-C16:0) ⇌ H+ + Palmitate + Glycerophosphoethanolamine  (cytosol)
   Genes: shn_RS11895 or shn_RS15400

5. Lysophospholipase L1 (2-acylglycerophosphotidate, n-C16:0) (periplasm), EC 3.1.1.5
   H2O + 1-hexadecanoyl-sn-glycerol 3-phosphate ⇌ 2 H+ + Glycerol-3-phosphate + Palmitate  (cytosol)
   Genes: shn_RS11895 or shn_RS15400

6. Lysophospholipase L2 (2-acylglycerophosphotidate, n-C12:0), EC 3.1.1.5
   H2O + 2-dodecanoyl-sn-glycerol 3-phosphate ⇌ 2 H+ + Glycerol-3-phosphate + ddca  (cytosol)
   Genes: shn_RS11895 or shn_RS15400

7. Lysophospholipase L1 (2-acylglycerophosphotidate, n-C12:0) (periplasm), EC 3.1.1.5
   H2O + 1-dodecanoyl-sn-glycerol 3-phosphate ⇌ H+ + Glycerol-3-phosphate + ddca  (cytosol)
   Genes: shn_RS11895 or shn_RS15400

8. Lysophospholipase L2 (2-acylglycerophosphotidate, n-C18:1), EC 3.1.1.5
   H2O + 2-octadec-11-enoyl-sn-glycerol 3-phosphate ⇌ 2 H+ + Glycerol-3-phosphate + octadecenoate  (cytosol)
   Genes: shn_RS11895 or shn_RS15400

9. Lysophospholipase L1 (2-acylglycerophosphotidate, n-C18:1) (periplasm), EC 3.1.1.5
   H2O + 1-octadec-11-enoyl-sn-glycerol 3-phosphate ⇌ 2 H+ + Glycerol-3-phosphate + octadecenoate  (cytosol)
   Genes: shn_RS11895 or shn_RS15400

10. sn-Glycerol-3-phosphate:NADP+ 2-oxidoreductase, EC 1.1.1.94
   NADP + Glycerol-3-phosphate ⇌ NADPH + H+ + Glycerone-phosphate  (cytosol)
   Genes: shn_RS18695

11. sn-Glycerol-3-phosphate:NAD+ 2-oxidoreductase, EC 1.1.1.8, 1.1.1.94
   NAD + Glycerol-3-phosphate ⇌ NADH + H+ + Glycerone-phosphate  (cytosol)
   Genes: shn_RS18695

12. sn-Glycerol-3-phosphate:(acceptor) 2-oxidoreductase, EC 1.1.5.3, 1.1.99.5
   FAD + H+ + Glycerol-3-phosphate ⇌ Glycerone-phosphate + FADH2  (cytosol)
   Genes: shn_RS19035

13. glycerol-3-phosphate acyltransferase (C18:0), EC 2.3.1.15
   H+ + Glycerol-3-phosphate + Octadecanoyl-ACP → ACP + 1-octadecanoyl-sn-glycerol 3-phosphate  (cytosol)
   Genes: shn_RS06675 and shn_RS07205

14. Lysophospholipase L1 (2-acylglycerophosphotidate, n-C18:0) (periplasm), EC 3.1.1.5
   H2O + 1-octadecanoyl-sn-glycerol 3-phosphate ⇌ H+ + Glycerol-3-phosphate + ocdca  (cytosol)
   Genes: shn_RS11895 or shn_RS15400

15. Phosphatidylglycerol synthase (n-C16:0), EC 2.7.8.5
   Glycerol-3-phosphate + CDP-1,2-dihexadecanoylglycerol ⇌ CMP + Phosphatidylglycerophosphate dihexadecanoyl  (cytosol)
   Genes: shn_RS06485 and shn_RS24050

16. phosphatidylglycerol phosphate phosphatase (n-C16:0), EC 3.1.3.27
   H2O + Phosphatidylglycerophosphate dihexadecanoyl → Phosphate + H+ + Phosphatidylglycerol dihexadecanoyl  (cytosol)
   Genes: shn_RS19805

17. Phosphatidylglycerol synthase (n-C18:1), EC 2.7.8.5
   Glycerol-3-phosphate + CDP-1,2-dioctadec-11-enoylglycerol ⇌ CMP + Phosphatidylglycerophosphate dioctadec-11-enoyl  (cytosol)
   Genes: shn_RS06485 and shn_RS24050

18. phosphatidylglycerol phosphate phosphatase (n-C18:1), EC 3.1.3.27
   H2O + Phosphatidylglycerophosphate dioctadec-11-enoyl → Phosphate + H+ + Phosphatidylglycerol dioctadec-11-enoyl  (cytosol)
   Genes: shn_RS19805

19. Lysophospholipase L2 (2-acylglycerophosphotidate, n-C18:0), EC 3.1.1.5
   H2O + 2-octadecanoyl-sn-glycerol 3-phosphate ⇌ 2 H+ + Glycerol-3-phosphate + ocdca  (cytosol)
   Genes: shn_RS11895 or shn_RS15400

20. Lysophospholipase L2 (2-acylglycerophosphotidate, n-C16:1), EC 3.1.1.5
   H2O + 2-hexadec-9-enoyl-sn-glycerol 3-phosphate ⇌ 2 H+ + Glycerol-3-phosphate + hexadecenoate  (cytosol)
   Genes: shn_RS11895 or shn_RS15400

21. glycerol-3-phosphate acyltransferase (C12:0), EC 2.3.1.15
   Glycerol-3-phosphate + Dodecanoyl-ACP → ACP + 1-dodecanoyl-sn-glycerol 3-phosphate  (cytosol)
   Genes: shn_RS06675 and shn_RS07205

22. 1-tetradecanoyl-sn-glycerol 3-phosphate O-acyltransferase (n-C12:0), EC 2.3.1.51
   H+ + Dodecanoyl-ACP + 1-dodecanoyl-sn-glycerol 3-phosphate → ACP + 1,2-didodecanoyl-sn-glycerol 3-phosphate  (cytosol)
   Genes: shn_RS24070 and shn_RS17715 and shn_RS00180

23. CDP-diacylglycerol synthetase (n-C12:0), EC 2.7.7.41
   CTP + 1,2-didodecanoyl-sn-glycerol 3-phosphate ⇌ PPi + H+ + CDP-1,2-didodecanoylglycerol  (cytosol)
   Genes: shn_RS24075 and shn_RS09355

24. Phosphatidylserine syntase (n-C12:0), EC 2.7.8.8
   L-Serine + CDP-1,2-didodecanoylglycerol → CMP + 2 H+ + phosphatidylserine didodecanoyl  (cytosol)
   Genes: shn_RS06225

25. Phosphatidylserine decarboxylase (n-C12:0), EC 4.1.1.65
   2 H+ + phosphatidylserine didodecanoyl ⇌ CO2 + phosphatidylethanolamine didodecanoyl  (cytosol)
   Genes: shn_RS06220

26. Phosphatidylglycerol synthase (n-C12:0), EC 2.7.8.5
   Glycerol-3-phosphate + CDP-1,2-didodecanoylglycerol ⇌ CMP + Phosphatidylglycerophosphate didodecanoyl  (cytosol)
   Genes: shn_RS06485 and shn_RS24050

27. phosphatidylglycerol phosphate phosphatase (n-C14:0), EC 3.1.3.27
   H2O + Phosphatidylglycerophosphate didodecanoyl → Phosphate + H+ + Phosphatidylglycerol didodecanoyl  (cytosol)
   Genes: shn_RS19805

28. Phosphatidylglycerol synthase (n-C18:0), EC 2.7.8.5
   Glycerol-3-phosphate + CDP-1,2-dioctadecanoylglycerol ⇌ CMP + Phosphatidylglycerophosphate dioctadecanoyl  (cytosol)
   Genes: shn_RS06485 and shn_RS24050

29. phosphatidylglycerol phosphate phosphatase (n-C18:0), EC 3.1.3.27
   H2O + Phosphatidylglycerophosphate dioctadecanoyl → Phosphate + H+ + Phosphatidylglycerol dioctadecanoyl  (cytosol)
   Genes: shn_RS19805

30. Lysophospholipase L2 (2-acylglycerophosphotidate, n-C16:0), EC 3.1.1.5
   H2O + 2-hexadecanoyl-sn-glycerol 3-phosphate ⇌ 2 H+ + Glycerol-3-phosphate + Palmitate  (cytosol)
   Genes: shn_RS11895 or shn_RS15400

31. glycerol-3-phosphate acyltransferase (C14:0), EC 2.3.1.15
   Glycerol-3-phosphate + Myristoyl-ACP → ACP + 1-tetradecanoyl-sn-glycerol 3-phosphate  (cytosol)
   Genes: shn_RS06675 and shn_RS07205

32. 1-tetradecanoyl-sn-glycerol 3-phosphate O-acyltransferase (n-C14:0), EC 2.3.1.51
   H+ + Myristoyl-ACP + 1-tetradecanoyl-sn-glycerol 3-phosphate → ACP + 1,2-ditetradecanoyl-sn-glycerol 3-phosphate  (cytosol)
   Genes: shn_RS24070 and shn_RS17715 and shn_RS00180

33. CDP-diacylglycerol synthetase (n-C14:0), EC 2.7.7.41
   CTP + 1,2-ditetradecanoyl-sn-glycerol 3-phosphate ⇌ PPi + H+ + CDP-1,2-ditetradecanoylglycerol  (cytosol)
   Genes: shn_RS24075 and shn_RS09355

34. Phosphatidylserine syntase (n-C14:0), EC 2.7.8.8
   L-Serine + CDP-1,2-ditetradecanoylglycerol → CMP + 2 H+ + phosphatidylserine ditetradecanoyl  (cytosol)
   Genes: shn_RS06225

35. Phosphatidylserine decarboxylase (n-C14:0), EC 4.1.1.65
   2 H+ + phosphatidylserine ditetradecanoyl ⇌ CO2 + phosphatidylethanolamine ditetradecanoyl  (cytosol)
   Genes: shn_RS06220

36. Phosphatidylglycerol synthase (n-C14:0), EC 2.7.8.5
   Glycerol-3-phosphate + CDP-1,2-ditetradecanoylglycerol ⇌ CMP + Phosphatidylglycerophosphate ditetradecanoyl  (cytosol)
   Genes: shn_RS06485 and shn_RS24050

37. phosphatidylglycerol phosphate phosphatase (n-C14:0), EC 3.1.3.27
   H2O + Phosphatidylglycerophosphate ditetradecanoyl → Phosphate + H+ + Phosphatidylglycerol ditetradecanoyl  (cytosol)
   Genes: shn_RS19805

38. Lysophospholipase L1 (2-acylglycerophosphotidate, n-C14:0) (periplasm), EC 3.1.1.5
   H2O + 1-tetradecanoyl-sn-glycerol 3-phosphate ⇌ H+ + Glycerol-3-phosphate + Myristic acid  (cytosol)
   Genes: shn_RS11895 or shn_RS15400

39. glycerol-3-phosphate acyltransferase (C18:1), EC 2.3.1.15
   2 H+ + Glycerol-3-phosphate + Octadecenoyl-ACP → ACP + 1-octadec-11-enoyl-sn-glycerol 3-phosphate  (cytosol)
   Genes: shn_RS06675 and shn_RS07205

40. 1-octadec-7-enoyl-sn-glycerol 3-phosphate O-acyltransferase (n-C18:1), EC 2.3.1.51
   H+ + Octadecenoyl-ACP + 1-octadec-11-enoyl-sn-glycerol 3-phosphate → ACP + 1,2-dioctadec-11-enoyl-sn-glycerol 3-phosphate  (cytosol)
   Genes: shn_RS17715 and shn_RS00180 and shn_RS24070

41. CDP-diacylglycerol synthetase (n-C18:1), EC 2.7.7.41
   CTP + 1,2-dioctadec-11-enoyl-sn-glycerol 3-phosphate ⇌ PPi + H+ + CDP-1,2-dioctadec-11-enoylglycerol  (cytosol)
   Genes: shn_RS09355 and shn_RS24075

42. Phosphatidylserine syntase (n-C18:1), EC 2.7.8.8
   L-Serine + CDP-1,2-dioctadec-11-enoylglycerol → CMP + 2 H+ + phosphatidylserine dioctadec-11-enoyl  (cytosol)
   Genes: shn_RS06225

43. Phosphatidylserine decarboxylase (n-C18:1), EC 4.1.1.65
   2 H+ + phosphatidylserine dioctadec-11-enoyl ⇌ CO2 + phosphatidylethanolamine dioctadec-11-enoyl  (cytosol)
   Genes: shn_RS06220

44. Phosphatidylglycerol synthase (n-C14:1), EC 2.7.8.5
   Glycerol-3-phosphate + CDP-1,2-ditetradec-7-enoylglycerol ⇌ CMP + Phosphatidylglycerophosphate ditetradec-7-enoyl  (cytosol)
   Genes: shn_RS06485 and shn_RS24050

45. phosphatidylglycerol phosphate phosphatase (n-C14:1), EC 3.1.3.27
   H2O + Phosphatidylglycerophosphate ditetradec-7-enoyl → Phosphate + H+ + Phosphatidylglycerol ditetradec-7-enoyl  (cytosol)
   Genes: shn_RS19805

46. Lysophospholipase L2 (2-acylglycerophosphotidate, n-C14:0), EC 3.1.1.5
   H2O + 2-tetradecanoyl-sn-glycerol 3-phosphate ⇌ 2 H+ + Glycerol-3-phosphate + Myristic acid  (cytosol)
   Genes: shn_RS11895 or shn_RS15400

47. glycerol-3-phosphate acyltransferase (C14:1), EC 2.3.1.15
   2 H+ + Glycerol-3-phosphate + Tetradecenoyl-ACP → ACP + 1-tetradec-7-enoyl-sn-glycerol 3-phosphate  (cytosol)
   Genes: shn_RS06675 and shn_RS07205

48. Lysophospholipase L1 (2-acylglycerophosphotidate, n-C14:1) (periplasm), EC 3.1.1.5
   H2O + 1-tetradec-7-enoyl-sn-glycerol 3-phosphate → 2 H+ + Glycerol-3-phosphate + tetradecenoate  (cytosol)
   Genes: shn_RS11895 or shn_RS15400

49. glycerol-3-phosphate acyltransferase (C16:1), EC 2.3.1.15
   2 H+ + Glycerol-3-phosphate + Hexadecenoyl-ACP → ACP + 1-hexadec-9-enoyl-sn-glycerol 3-phosphate  (cytosol)
   Genes: shn_RS06675 and shn_RS07205

50. 1-hexadec-7-enoyl-sn-glycerol 3-phosphate O-acyltransferase (n-C16:1), EC 2.3.1.51
   H+ + Hexadecenoyl-ACP + 1-hexadec-9-enoyl-sn-glycerol 3-phosphate → ACP + 1,2-dihexadec-9-enoyl-sn-glycerol 3-phosphate  (cytosol)
   Genes: shn_RS24070 and shn_RS17715 and shn_RS00180

51. CDP-diacylglycerol synthetase (n-C16:1), EC 2.7.7.41
   CTP + 1,2-dihexadec-9-enoyl-sn-glycerol 3-phosphate ⇌ PPi + H+ + CDP-1,2-dihexadec-9-enoylglycerol  (cytosol)
   Genes: shn_RS09355 and shn_RS24075

52. Phosphatidylserine syntase (n-C16:1), EC 2.7.8.8
   L-Serine + CDP-1,2-dihexadec-9-enoylglycerol → CMP + 2 H+ + phosphatidylserine dihexadec-9-enoyl  (cytosol)
   Genes: shn_RS06225

53. Phosphatidylserine decarboxylase (n-C16:1), EC 4.1.1.65
   2 H+ + phosphatidylserine dihexadec-9-enoyl ⇌ CO2 + phosphatidylethanolamine dihexadec-9enoyl  (cytosol)
   Genes: shn_RS06220

54. Phosphatidylglycerol synthase (n-C16:1), EC 2.7.8.5
   Glycerol-3-phosphate + CDP-1,2-dihexadec-9-enoylglycerol ⇌ CMP + Phosphatidylglycerophosphate dihexadec-9-enoyl  (cytosol)
   Genes: shn_RS06485 and shn_RS24050

55. phosphatidylglycerol phosphate phosphatase (n-C16:1), EC 3.1.3.27
   H2O + Phosphatidylglycerophosphate dihexadec-9-enoyl → Phosphate + H+ + Phosphatidylglycerol dihexadec-9-enoyl  (cytosol)
   Genes: shn_RS19805

56. Lysophospholipase L1 (2-acylglycerophosphotidate, n-C16:1) (periplasm), EC 3.1.1.5
   H2O + 1-hexadec-9-enoyl-sn-glycerol 3-phosphate ⇌ 2 H+ + Glycerol-3-phosphate + hexadecenoate  (cytosol)
   Genes: shn_RS11895 or shn_RS15400

57. glycerol-3-phosphate acyltransferase (C16:0), EC 2.3.1.15
   2 H+ + Glycerol-3-phosphate + Palmitoyl-ACP → ACP + 1-hexadecanoyl-sn-glycerol 3-phosphate  (cytosol)
   Genes: shn_RS06675 and shn_RS07205

58. 1-hexadecanoyl-sn-glycerol 3-phosphate O-acyltransferase (n-C16:0), EC 2.3.1.51
   H+ + Palmitoyl-ACP + 1-hexadecanoyl-sn-glycerol 3-phosphate → ACP + 1,2-dihexadecanoyl-sn-glycerol 3-phosphate  (cytosol)
   Genes: shn_RS24070 and shn_RS17715 and shn_RS00180

59. CDP-diacylglycerol synthetase (n-C16:0), EC 2.7.7.41
   CTP + 1,2-dihexadecanoyl-sn-glycerol 3-phosphate ⇌ PPi + H+ + CDP-1,2-dihexadecanoylglycerol  (cytosol)
   Genes: shn_RS09355 and shn_RS24075

60. Phosphatidylserine syntase (n-C16:0), EC 2.7.8.8
   L-Serine + CDP-1,2-dihexadecanoylglycerol → CMP + 2 H+ + phosphatidylserine dihexadecanoyl  (cytosol)
   Genes: shn_RS06225

61. Phosphatidylserine decarboxylase (n-C16:0), EC 4.1.1.65
   2 H+ + phosphatidylserine dihexadecanoyl ⇌ CO2 + phosphatidylethanolamine dihexadecanoyl  (cytosol)
   Genes: shn_RS06220

62. Lysophospholipase L1 (2-acylglycerophosphoglycerol, n-C16:1) (periplasm), EC 3.1.1.5
   H2O + 1-Acyl-sn-glycero-3-phosphoglycerol hexadec-9-enoyl ⇌ H+ + Glycerophosphoglycerol + hexadecenoate  (cytosol)
   Genes: shn_RS11895 or shn_RS15400

63. Glycerophosphodiester phosphodiesterase (Glycerophosphoglycerol), EC 3.1.4.46
   H2O + Glycerophosphoglycerol → H+ + Glycerol-3-phosphate + Glycerol  (cytosol)
   Genes: shn_RS09395 and shn_RS05980

64. Lysophospholipase L2 (2-acylglycerophosphoglycerol, n-C12:0), EC 3.1.1.5
   H2O + 2-Acyl-sn-glycero-3-phosphoglycerol dodecanoyl ⇌ H+ + ddca + Glycerophosphoglycerol  (cytosol)
   Genes: shn_RS11895 or shn_RS15400

65. Lysophospholipase L1 (2-acylglycerophosphoethanolamine, n-C12:0) (periplasm), EC 3.1.1.5
   H2O + 1-Acyl-sn-glycero-3-phosphoethanolamine dodecanoyl ⇌ H+ + Glycerophosphoethanolamine + ddca  (cytosol)
   Genes: shn_RS11895 or shn_RS15400

66. Lysophospholipase L2 (2-acylglycerophosphoethanolamine, n-C18:1), EC 3.1.1.5
   H2O + 2-Acyl-sn-glycero-3-phosphoethanolamine octadec-11-enoyl ⇌ H+ + Glycerophosphoethanolamine + octadecenoate  (cytosol)
   Genes: shn_RS11895 or shn_RS15400

67. Lysophospholipase L2 (2-acylglycerophosphoethanolamine, n-C14:0), EC 3.1.1.5
   H2O + 2-Acyl-sn-glycero-3-phosphoethanolamine tetradecanoyl ⇌ H+ + Glycerophosphoethanolamine + Myristic acid  (cytosol)
   Genes: shn_RS11895 or shn_RS15400

68. Lysophospholipase L2 (2-acylglycerophosphoethanolamine, n-C18:0), EC 3.1.1.5
   H2O + 2-Acyl-sn-glycero-3-phosphoethanolamine (n-C18:0) ⇌ H+ + Glycerophosphoethanolamine + ocdca  (cytosol)
   Genes: shn_RS11895 or shn_RS15400

69. Lysophospholipase L1 (2-acylglycerophosphoethanolamine, n-C14:0) (periplasm), EC 3.1.1.5
   H2O + 1-Acyl-sn-glycero-3-phosphoethanolamine tetradecanoyl ⇌ H+ + Glycerophosphoethanolamine + Myristic acid  (cytosol)
   Genes: shn_RS11895 or shn_RS15400

70. sn-Glycero-3-phosphoethanolamine glycerophosphohydrolase, EC 3.1.4.2, 3.1.4.46
   H2O + Glycerophosphoethanolamine → H+ + Glycerol-3-phosphate + Aminoethanol  (cytosol)
   Genes: shn_RS09395 and shn_RS05980

71. Lysophospholipase L1 (2-acylglycerophosphoethanolamine, n-C16:0) (periplasm), EC 3.1.1.5
   H2O + 1-Acyl-sn-glycero-3-phosphoethanolamine hexadecanoyl ⇌ H+ + Palmitate + Glycerophosphoethanolamine  (cytosol)
   Genes: shn_RS11895 or shn_RS15400

72. Lysophospholipase L1 (2-acylglycerophosphoglycerol, n-C16:0) (periplasm), EC 3.1.1.5
   H2O + 1-Acyl-sn-glycero-3-phosphoglycerol hexadecanoyl ⇌ H+ + Palmitate + Glycerophosphoglycerol  (cytosol)
   Genes: shn_RS11895 or shn_RS15400

73. Lysophospholipase L2 (2-acylglycerophosphoglycerol, n-C16:0), EC 3.1.1.5
   H2O + 2-Acyl-sn-glycero-3-phosphoglycerol hexadecanoyl ⇌ H+ + Palmitate + Glycerophosphoglycerol  (cytosol)
   Genes: shn_RS11895 or shn_RS15400

74. Lysophospholipase L1 (2-acylglycerophosphoglycerol, n-C18:0) (periplasm), EC 3.1.1.5
   H2O + 1-Acyl-sn-glycero-3-phosphoglycerol octadecanoyl ⇌ H+ + ocdca + Glycerophosphoglycerol  (cytosol)
   Genes: shn_RS11895 or shn_RS15400

75. Lysophospholipase L2 (2-acylglycerophosphoglycerol, n-C18:0), EC 3.1.1.5
   H2O + 2-Acyl-sn-glycero-3-phosphoglycerol octadecanoyl ⇌ H+ + ocdca + Glycerophosphoglycerol  (cytosol)
   Genes: shn_RS11895 or shn_RS15400

76. Lysophospholipase L1 (2-acylglycerophosphoglycerol, n-C14:1) (periplasm), EC 3.1.1.5
   H2O + 1-Acyl-sn-glycero-3-phosphoglycerol tetradec-7-enoyl ⇌ H+ + Glycerophosphoglycerol + tetradecenoate  (cytosol)
   Genes: shn_RS11895 or shn_RS15400

77. Lysophospholipase L2 (2-acylglycerophosphoglycerol, n-C14:0), EC 3.1.1.5
   H2O + 2-Acyl-sn-glycero-3-phosphoglycerol tetradecanoyl ⇌ H+ + Glycerophosphoglycerol + Myristic acid  (cytosol)
   Genes: shn_RS11895 or shn_RS15400

78. Lysophospholipase L2 (2-acylglycerophosphoglycerol, n-C18:1), EC 3.1.1.5
   H2O + 2-Acyl-sn-glycero-3-phosphoglycerol octadec-11-enoyl ⇌ H+ + Glycerophosphoglycerol + octadecenoate  (cytosol)
   Genes: shn_RS11895 or shn_RS15400

79. Lysophospholipase L1 (2-acylglycerophosphoglycerol, n-C12:0) (periplasm), EC 3.1.1.5
   H2O + 1-Acyl-sn-glycero-3-phosphoglycerol dodecanoyl ⇌ H+ + ddca + Glycerophosphoglycerol  (cytosol)
   Genes: shn_RS11895 or shn_RS15400

80. Lysophospholipase L1 (2-acylglycerophosphoglycerol, n-C14:0) (periplasm), EC 3.1.1.5
   H2O + 1-Acyl-sn-glycero-3-phosphoglycerol tetradecanoyl ⇌ H+ + Glycerophosphoglycerol + Myristic acid  (cytosol)
   Genes: shn_RS11895 or shn_RS15400

81. Lysophospholipase L1 (2-acylglycerophosphoglycerol, n-C18:1) (periplasm), EC 3.1.1.5
   H2O + 1-Acyl-sn-glycero-3-phosphoglycerol octadec-11-enoyl ⇌ H+ + Glycerophosphoglycerol + octadecenoate  (cytosol)
   Genes: shn_RS11895 or shn_RS15400

82. Lysophospholipase L2 (2-acylglycerophosphoglycerol, n-C16:1), EC 3.1.1.5
   H2O + 2-Acyl-sn-glycero-3-phosphoglycerol hexadec-9-enoyl ⇌ H+ + Glycerophosphoglycerol + hexadecenoate  (cytosol)
   Genes: shn_RS11895 or shn_RS15400

83. Lysophospholipase L2 (2-acylglycerophosphoethanolamine, n-C16:1), EC 3.1.1.5
   H2O + 2-Acyl-sn-glycero-3-phosphoethanolamine hexadec-9-enoyl ⇌ H+ + Glycerophosphoethanolamine + hexadecenoate  (cytosol)
   Genes: shn_RS11895 or shn_RS15400

84. Lysophospholipase L1 (2-acylglycerophosphoethanolamine, n-C14:1) (periplasm), EC 3.1.1.5
   H2O + 1-Acyl-sn-glycero-3-phosphoethanolamine tetradec-7-enoyl ⇌ H+ + Glycerophosphoethanolamine + tetradecenoate  (cytosol)
   Genes: shn_RS11895 or shn_RS15400

85. 1-tetradec-7-enoyl-sn-glycerol 3-phosphate O-acyltransferase (n-C14:1), EC 2.3.1.51
   H+ + Tetradecenoyl-ACP + 1-tetradec-7-enoyl-sn-glycerol 3-phosphate → ACP + 1,2-ditetradec-7-enoyl-sn-glycerol 3-phosphate  (cytosol)
   Genes: shn_RS17715 and shn_RS00180 and shn_RS24070

86. CDP-diacylglycerol synthetase (n-C14:1), EC 2.7.7.41
   CTP + 1,2-ditetradec-7-enoyl-sn-glycerol 3-phosphate ⇌ PPi + H+ + CDP-1,2-ditetradec-7-enoylglycerol  (cytosol)
   Genes: shn_RS24075 and shn_RS09355

87. Phosphatidylserine syntase (n-C14:1), EC 2.7.8.8
   L-Serine + CDP-1,2-ditetradec-7-enoylglycerol → CMP + 2 H+ + phosphatidylserine ditetradec-7-enoyl  (cytosol)
   Genes: shn_RS06225

88. Phosphatidylserine decarboxylase (n-C14:1), EC 4.1.1.65
   2 H+ + phosphatidylserine ditetradec-7-enoyl ⇌ CO2 + phosphatidylethanolamine ditetradec-7-enoyl  (cytosol)
   Genes: shn_RS06220

89. 1-octadecanoyl-sn-glycerol 3-phosphate O-acyltransferase (n-C18:0), EC 2.3.1.51
   2 H+ + Octadecanoyl-ACP + 1-octadecanoyl-sn-glycerol 3-phosphate → ACP + 1,2-dioctadecanoyl-sn-glycerol 3-phosphate  (cytosol)
   Genes: shn_RS24070 and shn_RS17715 and shn_RS00180

90. CDP-diacylglycerol synthetase (n-C18:0), EC 2.7.7.41
   CTP + 1,2-dioctadecanoyl-sn-glycerol 3-phosphate ⇌ PPi + H+ + CDP-1,2-dioctadecanoylglycerol  (cytosol)
   Genes: shn_RS09355 and shn_RS24075

91. Phosphatidylserine syntase (n-C18:0), EC 2.7.8.8
   L-Serine + CDP-1,2-dioctadecanoylglycerol → CMP + 2 H+ + phosphatidylserine dioctadecanoyl  (cytosol)
   Genes: shn_RS06225

92. Phosphatidylserine decarboxylase (n-C18:0), EC 4.1.1.65
   2 H+ + phosphatidylserine dioctadecanoyl ⇌ CO2 + phosphatidylethanolamine dioctadecanoyl  (cytosol)
   Genes: shn_RS06220

93. sn-Glycero-3-phosphocholine glycerophosphohydrolase, EC 3.1.4.2, 3.1.4.46
   H2O + Glycerophosphocholine → H+ + Glycerol-3-phosphate + Choline  (cytosol)
   Genes: shn_RS09395 and shn_RS05980

94. Lysophospholipase L2 (2-acylglycerophosphoglycerol, n-C14:1), EC 3.1.1.5
   H2O + 2-Acyl-sn-glycero-3-phosphoglycerol tetradec-7-enoyl → H+ + Glycerophosphoglycerol + tetradecenoate  (cytosol)
   Genes: shn_RS11895 or shn_RS15400

95. Lysophospholipase L2 (2-acylglycerophosphoethanolamine, n-C14:1), EC 3.1.1.5
   H2O + 2-Acyl-sn-glycero-3-phosphoethanolamine tetradec-7-enoyl → H+ + Glycerophosphoethanolamine + tetradecenoate  (cytosol)
   Genes: shn_RS11895 or shn_RS15400

96. Lysophospholipase L1 (2-acylglycerophosphoethanolamine, n-C18:0) (periplasm), EC 3.1.1.5
   H2O + H+ + L-2-Lysophosphatidylethanolamine → Glycerophosphoethanolamine + ocdca  (cytosol)
   Genes: shn_RS11895 or shn_RS15400

97. Lysophospholipase L2 (2-acylglycerophosphotidate, n-C14:1), EC 3.1.1.5
   H2O + 2-tetradec-7-enoyl-sn-glycerol 3-phosphate → 2 H+ + Glycerol-3-phosphate + tetradecenoate  (cytosol)
   Genes: shn_RS11895 or shn_RS15400

Subsystem: Glycerophospholipid metabolism